A KEGG organism pathway
Organism: Robbsia andropogonis (Prokaryotes > Bacteria > Betaproteobacteria > Robbsia)
Genes are placed on KEGG's reference pathway by orthology. The organism may not use every step.
Only part of this genome's gene assignments is listed here.

Reaction sequence 1 (genes listed for only part of it)
1. 5-Phospho-alpha-D-ribose 1-diphosphate + L-Glutamine => 5-Phosphoribosylamine. 5-Phosphoribosylamine + Diphosphate + L-Glutamate <=> L-Glutamine + 5-Phospho-alpha-D-ribose 1-diphosphate + H2O (R01072, EC 2.4.2.14). Catalysed by amidophosphoribosyltransferase: purF (ACQUFY_06965).
2. 5-Phosphoribosylamine => 5'-Phosphoribosylglycinamide. Reaction R04144.
3. 5'-Phosphoribosylglycinamide => 5'-Phosphoribosyl-N-formylglycinamide. 10-Formyltetrahydrofolate + 5'-Phosphoribosylglycinamide <=> Tetrahydrofolate + 5'-Phosphoribosyl-N-formylglycinamide (R04325, EC 2.1.2.2). Catalysed by phosphoribosylglycinamide formyltransferase 1: purN (ACQUFY_13695).
4. 5'-Phosphoribosyl-N-formylglycinamide => 2-(Formamido)-N1-(5'-phosphoribosyl)acetamidine. ATP + 5'-Phosphoribosyl-N-formylglycinamide + L-Glutamine + H2O <=> ADP + Orthophosphate + 2-(Formamido)-N1-(5'-phosphoribosyl)acetamidine + L-Glutamate (R04463, EC 6.3.5.3). Catalysed by phosphoribosylformylglycinamidine synthase: purL (ACQUFY_10250).
5. 2-(Formamido)-N1-(5'-phosphoribosyl)acetamidine => Aminoimidazole ribotide. ATP + 2-(Formamido)-N1-(5'-phosphoribosyl)acetamidine <=> ADP + Orthophosphate + Aminoimidazole ribotide (R04208, EC 6.3.3.1). Catalysed by phosphoribosylformylglycinamidine cyclo-ligase: purM (ACQUFY_13940).
6. Aminoimidazole ribotide => 5-Carboxyamino-1-(5-phospho-D-ribosyl)imidazole. Reaction R07404.
7. 5-Carboxyamino-1-(5-phospho-D-ribosyl)imidazole <=> 1-(5-Phospho-D-ribosyl)-5-amino-4-imidazolecarboxylate. Reaction R07405.
8. 1-(5-Phospho-D-ribosyl)-5-amino-4-imidazolecarboxylate <=> 1-(5'-Phosphoribosyl)-5-amino-4-(N-succinocarboxamide)-imidazole. Reaction R04591.
9. 1-(5'-Phosphoribosyl)-5-amino-4-(N-succinocarboxamide)-imidazole <=> 1-(5'-Phosphoribosyl)-5-amino-4-imidazolecarboxamide. 1-(5'-Phosphoribosyl)-5-amino-4-(N-succinocarboxamide)-imidazole <=> Fumarate + 1-(5'-Phosphoribosyl)-5-amino-4-imidazolecarboxamide (R04559, EC 4.3.2.2). Catalysed by adenylosuccinate lyase: purB (ACQUFY_14175).
10. 1-(5'-Phosphoribosyl)-5-amino-4-imidazolecarboxamide => 1-(5'-Phosphoribosyl)-5-formamido-4-imidazolecarboxamide. 10-Formyltetrahydrofolate + 1-(5'-Phosphoribosyl)-5-amino-4-imidazolecarboxamide <=> Tetrahydrofolate + 1-(5'-Phosphoribosyl)-5-formamido-4-imidazolecarboxamide (R04560, EC 2.1.2.3). Catalysed by phosphoribosylaminoimidazolecarboxamide formyltransferase / IMP cyclohydrolase: purH (ACQUFY_14920).
11. 1-(5'-Phosphoribosyl)-5-formamido-4-imidazolecarboxamide <=> IMP. IMP + H2O <=> 1-(5'-Phosphoribosyl)-5-formamido-4-imidazolecarboxamide (R01127, EC 3.5.4.10). Catalysed by phosphoribosylaminoimidazolecarboxamide formyltransferase / IMP cyclohydrolase: purH.

Reaction sequence 2 (genes listed for only part of it)
1. IMP => N6-(1,2-Dicarboxyethyl)-AMP. Reaction R01135.
2. N6-(1,2-Dicarboxyethyl)-AMP => AMP. N6-(1,2-Dicarboxyethyl)-AMP <=> Fumarate + AMP (R01083, EC 4.3.2.2). Catalysed by adenylosuccinate lyase: purB.
3. AMP <=> ADP. ATP + AMP <=> 2 ADP (R00127, EC 2.7.4.3). Catalysed by adenylate kinase: adk (ACQUFY_13840).
4. ADP <=> ATP. ATP + NDP <=> ADP + Nucleoside triphosphate (R00331, EC 2.7.4.6). Catalysed by nucleoside-diphosphate kinase: ndk (ACQUFY_10080).

Reaction sequence 3 (genes listed for only part of it)
1. IMP => Xanthosine 5'-phosphate. Reaction R01130.
2. Xanthosine 5'-phosphate => GMP. ATP + Xanthosine 5'-phosphate + Ammonia <=> AMP + Diphosphate + GMP (R01230, EC 6.3.5.2). Catalysed by GMP synthase (glutamine-hydrolysing): guaA (ACQUFY_08005). Alternatively: ATP + Xanthosine 5'-phosphate + L-Glutamine + H2O <=> AMP + Diphosphate + GMP + L-Glutamate (R01231, EC 6.3.5.2). Catalysed by GMP synthase (glutamine-hydrolysing): guaA.
3. GMP <=> GDP. Reaction R00332.
4. GDP <=> GTP. ATP + GDP <=> ADP + GTP (R00330, EC 2.7.4.6). Catalysed by nucleoside-diphosphate kinase: ndk.

Further reactions
* IMP => Inosine. IMP + H2O <=> Inosine + Orthophosphate (R01126, EC 3.1.3.5). Catalysed by 5'/3'-nucleotidase: surE (ACQUFY_02190), surE (ACQUFY_10115).
* AMP => Adenosine. AMP + H2O <=> Adenosine + Orthophosphate (R00183, EC 3.1.3.5). Catalysed by 5'/3'-nucleotidase: surE.
* GMP => Guanosine. GMP + H2O <=> Guanosine + Orthophosphate (R01227, EC 3.1.3.5). Catalysed by 5'/3'-nucleotidase: surE.
* dAMP <=> dADP. ATP + dAMP <=> ADP + dADP (R01547, EC 2.7.4.3). Catalysed by adenylate kinase: adk.
* dADP <=> dATP. ATP + dADP <=> ADP + dATP (R01137, EC 2.7.4.6). Catalysed by nucleoside-diphosphate kinase: ndk.
* dAMP <=> Deoxyadenosine. dAMP + H2O <=> Deoxyadenosine + Orthophosphate (R02088, EC 3.1.3.5). Catalysed by 5'/3'-nucleotidase: surE.
* Xanthosine 5'-phosphate => Xanthosine. Xanthosine 5'-phosphate + H2O <=> Xanthosine + Orthophosphate (R02719, EC 3.1.3.5). Catalysed by 5'/3'-nucleotidase: surE.
* Urea => HCO3- + Ammonia. Urea + 2 H2O <=> HCO3- + 2 Ammonia (R13420, EC 3.5.1.5). Catalysed by urease subunit alpha: ureC (ACQUFY_19265).
* dGDP <=> dGTP. ATP + dGDP <=> ADP + dGTP (R01857, EC 2.7.4.6). Catalysed by nucleoside-diphosphate kinase: ndk.
* dGTP => dGMP. dGTP + H2O <=> dGMP + Diphosphate (R01855, EC 3.6.1.-). Catalysed by XTP/dITP diphosphohydrolase: rdgB (ACQUFY_13350).
* dGMP <=> Deoxyguanosine. dGMP + H2O <=> Deoxyguanosine + Orthophosphate (R01968, EC 3.1.3.5). Catalysed by 5'/3'-nucleotidase: surE.
* N6-Succino-2-amino-2'-deoxyadenylate => dZMP. N6-Succino-2-amino-2'-deoxyadenylate <=> dZMP + Fumarate (R12851, EC 4.3.2.2). Catalysed by adenylosuccinate lyase: purB.
* dZDP => dZTP. dZDP + ATP <=> dZTP + ADP (R12853, EC 2.7.4.6). Catalysed by nucleoside-diphosphate kinase: ndk.
* Guanosine 3'-diphosphate 5'-triphosphate <=> Guanosine 3',5'-bis(diphosphate). Guanosine 3'-diphosphate 5'-triphosphate + H2O <=> Guanosine 3',5'-bis(diphosphate) + Orthophosphate (R03409, EC 3.6.1.11, 3.6.1.40). Catalysed by exopolyphosphatase / guanosine-5'-triphosphate,3'-diphosphate pyrophosphatase: ppx (ACQUFY_06135).
* IDP <=> ITP. ATP + IDP <=> ADP + ITP (R00722, EC 2.7.4.6). Catalysed by nucleoside-diphosphate kinase: ndk.
* ITP => IMP. ITP + H2O <=> IMP + Diphosphate (R00720, EC 3.6.1.66). Catalysed by XTP/dITP diphosphohydrolase: rdgB.
* XTP => Xanthosine 5'-phosphate. XTP + H2O <=> Xanthosine 5'-phosphate + Diphosphate (R02720, EC 3.6.1.66). Catalysed by XTP/dITP diphosphohydrolase: rdgB.
* dIDP <=> dITP. ATP + dIDP <=> ADP + dITP (R03530, EC 2.7.4.6). Catalysed by nucleoside-diphosphate kinase: ndk.
* dITP => 2'-Deoxyinosine 5'-phosphate. dITP + H2O <=> 2'-Deoxyinosine 5'-phosphate + Diphosphate (R03531, EC 3.6.1.66). Catalysed by XTP/dITP diphosphohydrolase: rdgB.
* 3'-AMP => Adenosine. 3'-AMP + H2O <=> Adenosine + Orthophosphate (R01562, EC 3.1.3.6). Catalysed by 5'/3'-nucleotidase: surE.
* Guanosine 3'-phosphate => Guanosine. Guanosine 3'-phosphate + H2O <=> Guanosine + Orthophosphate (R02148, EC 3.1.3.6). Catalysed by 5'/3'-nucleotidase: surE.
* Sulfate => Adenylyl sulfate. ATP + Sulfate <=> Diphosphate + Adenylyl sulfate (R00529, EC 2.7.7.4). Catalysed by sulfate adenylyltransferase subunit 2: cysD (ACQUFY_14640).

This pathway is Purine metabolism - Robbsia andropogonis.
KEGG pathway rand00230
Class: Metabolism > Nucleotide metabolism

Modules complete in this genome
* De novo purine biosynthesis, PRPP + glutamine => IMP (M00048)
* Adenine ribonucleotide biosynthesis, IMP => ADP,ATP (M00049)
